Cobalamin transport and metabolism - Sphingomonas sanguinis
KEGG pathway ssag04980
Organism: Sphingomonas sanguinis (Prokaryotes > Bacteria > Alphaproteobacteria > Sphingomonas)
Derived from the reference map by orthology, which does not show that the pathway is active here.
Class: Organismal Systems > Digestive system

[Interactions and regulation (reference wiring, genes placed by orthology)]
KV697_10600 [MMAB] activates Cob(II)alamin by binding.
Cobamide coenzyme activates scpA.

[Genes]
KV697_10600: cob(I)yrinic acid a,c-diamide adenosyltransferase [K00798; EC 2.5.1.17]
scpA (KV697_15720): methylmalonyl-CoA mutase [K01847; EC 5.4.99.2]
metH (KV697_06230): methionine synthase [K00548; EC 2.1.1.13]
KV697_06235: homocysteine S-methyltransferase family protein [K00548; EC 2.1.1.13]
